Organism: Congregibacter litoralis KT71. Proteins placed by automatic annotation (unreviewed entries).

Sub-pathway: 5-phospho-alpha-D-ribose 1-diphosphate from D-ribose 5-phosphate (route I)
Step 1 of 1: ribose-phosphate diphosphokinase (EC 2.7.6.1). Genes: prs (KT71_10067, A4A594)
  D-ribose 5-phosphate + ATP = 5-phospho-alpha-D-ribose 1-diphosphate + AMP + H(+) [RHEA:15609]

Pathway: 5-phospho-alpha-D-ribose 1-diphosphate biosynthesis (metabolic intermediate biosynthesis) in Congregibacter litoralis KT71.
